Chlorophyll biosynthesis (light-independent) in Tetrabaena socialis

Class: Porphyrin-containing compound metabolism. Proteins placed by automatic annotation (unreviewed entries).

Member: ferredoxin:protochlorophyllide reductase (ATP-dependent) (EC 1.3.7.7). Genes: chlB (A0A1B1FK65), chlN (A0A1B1FK84), chlL (A0A1B1FK91)
  chlorophyllide a + oxidized 2[4Fe-4S]-[ferredoxin] + 2 ADP + 2 phosphate = protochlorophyllide a + reduced 2[4Fe-4S]-[ferredoxin] + 2 ATP + 2 H2O [RHEA:28202]
